(S)-allantoin degradation in Cohnella lupini

Class: Nitrogen metabolism. Proteins placed by automatic annotation (unreviewed entries).

Sub-pathway: allantoate from (S)-allantoin
Step 1 of 1: allantoinase (EC 3.5.2.5). Genes: allB (DFP95_102425, A0A3D9IT82)
  (S)-allantoin + H2O = allantoate + H(+) [RHEA:17029]
